# Carbohydrate metabolism > starch metabolism > degradation > maltose metabolism

Organism: Aegilops tauschii
Source: MapMan bin assignment (PLAZA 5.0)

Carbohydrate metabolism > starch metabolism > degradation > maltose metabolism > cytosolic glucanotransferase (DPE2) (1):
- AET2Gv20249300

Carbohydrate metabolism > starch metabolism > degradation > maltose metabolism > cytosolic alpha-glucan phosphorylase (1):
AET3Gv20821900

Identifier: 3.2.3.5
Parent bin: Carbohydrate metabolism > starch metabolism > degradation
Child terms with annotated genes: Carbohydrate metabolism > starch metabolism > degradation > maltose metabolism > cytosolic glucanotransferase (DPE2) (1); Carbohydrate metabolism > starch metabolism > degradation > maltose metabolism > cytosolic alpha-glucan phosphorylase (1)
